Organism: Cannabis sativa
Source: PlantRegMap
Method: promoter scan with the factor's binding motif, no further support

Genes with the motif in their promoter (2323):
PK00018.1, PK00018.4, PK00026.2, PK00048.1_4, PK00048.2, PK00048.3, PK00052.1_2, PK00052.1_3, PK00079.1, PK00079.2, PK00080.1_3, PK00097.1_2, PK00102.1, PK00102.2, PK00102.3, PK00114.1, PK00114.1_2, PK00131.1_2, PK00148.1, PK00154.1, PK00216.1_2, PK00225.1, PK00230.2, PK00301.1, PK00309.1,
PK00309.1_2, PK00311.1, PK00327.2, PK00337.1, PK00337.1_2, PK00376.2, PK00390.1, PK00390.2, PK00390.2_2, PK00390.2_5, PK00390.4, PK00412.1, PK00430.1, PK00444.1, PK00444.1_2, PK00446.1_5, PK00463.1, PK00463.1_2, PK00531.1, PK00534.1_2, PK00534.3, PK00534.4, PK00572.1_2, PK00578.1, PK00580.1,
PK00592.1_3, PK00598.1, PK00629.2, PK00629.2_2, PK00645.1, PK00648.2, PK00652.1, PK00684.1, PK00692.1, PK00698.1, PK00698.1_2, PK00700.1, PK00713.2, PK00713.2_2, PK00736.1, PK00736.1_2, PK00736.3, PK00736.3_2, PK00736.4, PK00757.1_2, PK00757.2_2, PK00784.2, PK00797.1, PK00797.1_3, PK00803.1,
PK00826.1_3, PK00840.1, PK00849.1, PK00879.1, PK00885.3, PK00932.2, PK00957.1, PK00957.2, PK00984.1_2, PK00984.2, PK01000.1, PK01023.14_18, PK01029.1, PK01045.4, PK01049.1_4, PK01073.1, PK01073.3, PK01103.1, PK01133.1, PK01143.1, PK01146.6_2, PK01146.6_3, PK01190.4, PK01217.1, PK01224.1,
PK01228.7, PK01228.7_2, PK01232.4, PK01262.2_2, PK01269.4, PK01269.4_2, PK01269.5, PK01269.6, PK01295.1_3, PK01301.1, PK01301.2, PK01301.3, PK01316.1, PK01335.1, PK01335.2, PK01337.1, PK01337.1_2, PK01358.1_2, PK01377.2_6, PK01377.2_8, PK01387.1, PK01387.1_2, PK01398.1, PK01406.1, PK01429.1_2,
PK01429.3, PK01436.5, PK01468.1_5, PK01487.1_249, PK01487.1_406, PK01487.1_498, PK01494.1, PK01494.1_2, PK01508.1, PK01520.1_3, PK01527.2, PK01535.1_5, PK01535.1_6, PK01551.1, PK01554.1_4, PK01566.1, PK01587.1, PK01587.2, PK01599.1, PK01612.1, PK01613.2, PK01622.1, PK01622.1_2, PK01622.1_3, PK01641.1_17,
PK01641.1_43, PK01641.1_46, PK01641.1_9, PK01642.1, PK01642.1_3, PK01656.1, PK01656.2, PK01656.2_3, PK01656.2_4, PK01658.1, PK01682.1, PK01682.2, PK01693.1, PK01693.1_2, PK01698.1_3, PK01701.1, PK01733.3, PK01733.3_3, PK01733.4, PK01733.4_3, PK01734.1, PK01734.1_2, PK01750.1, PK01759.1, PK01759.1_2,
PK01771.1, PK01805.2_3, PK01805.2_4, PK01810.1, PK01865.1_2, PK01873.1_2, PK01873.3, PK01915.3, PK01915.3_2, PK01915.3_3, PK01938.2, PK01946.1_2, PK01950.1, PK01950.2, PK01969.1_2, PK01969.1_3, PK01969.2, PK01969.2_2, PK01970.1_29, PK01970.1_62, PK01972.4_3, PK01972.4_4, PK01973.1, PK01973.1_2, PK01977.1,
PK01993.1, PK01993.2, PK02044.1_3, PK02044.2_2, PK02052.2_3, PK02052.8, PK02060.1, PK02074.1, PK02083.1_2, PK02083.2, PK02083.2_2, PK02083.3, PK02083.3_2, PK02083.4, PK02083.4_2, PK02084.1, PK02101.2, PK02129.3, PK02140.1_2, PK02143.1, PK02151.1_2, PK02152.1, PK02152.1_2, PK02182.1, PK02212.3,
PK02262.1_2, PK02265.1_2, PK02265.1_4, PK02278.3_2, PK02278.3_3, PK02304.1_3, PK02351.2, PK02358.2, PK02358.3, PK02464.1_3, PK02464.1_4, PK02472.1, PK02487.1, PK02487.1_3, PK02487.2, PK02535.4, PK02537.1_2, PK02546.1, PK02546.2, PK02576.1, PK02576.1_2, PK02576.1_3, PK02603.1, PK02603.1_2, PK02607.1,
PK02619.1_2, PK02631.1, PK02648.3, PK02677.1_37, PK02677.1_69, PK02677.2_43, PK02677.2_84, PK02699.1, PK02767.1, PK02789.1_3, PK02795.1_2, PK02819.1, PK02819.1_2, PK02823.2, PK02823.2_2, PK02856.2, PK02872.2, PK02872.2_2, PK02887.2, PK02890.1, PK02890.1_2, PK02913.2, PK02913.2_2, PK02913.3, PK02913.3_2,
PK02928.1, PK02945.1, PK02957.1_2, PK02957.1_4, PK02957.1_6, PK02957.1_7, PK02957.1_8, PK02957.1_9, PK02960.1, PK02968.2, PK02970.1_2, PK02970.1_3, PK02978.1_3, PK02981.2, PK02987.2_125, PK02987.2_238, PK02987.4_14, PK02987.4_146, PK02987.4_279, PK02997.1_4, PK03035.1, PK03035.2, PK03045.2_3, PK03054.1_2, PK03100.2_3,
PK03100.2_6, PK03101.1, PK03104.1, PK03104.1_2, PK03104.1_3, PK03149.1_2, PK03149.2, PK03151.1_3, PK03171.1, PK03173.1_2, PK03173.1_3, PK03194.1, PK03209.3, PK03209.3_2, PK03209.3_3, PK03232.1, PK03232.1_2, PK03232.2, PK03232.2_2, PK03235.1_3, PK03235.1_4, PK03242.3, PK03242.3_2, PK03243.1, PK03261.1_2,
PK03261.1_3, PK03261.1_4, PK03261.2, PK03261.2_2, PK03261.2_3, PK03267.1, PK03267.1_2, PK03301.1, PK03327.2, PK03330.1, PK03330.1_2, PK03330.2, PK03330.2_2, PK03362.1_2, PK03374.6, PK03376.2, PK03388.2, PK03390.1, PK03405.1, PK03405.1_2, PK03407.1, PK03407.1_2, PK03418.1, PK03449.1_2, PK03454.1_2,
PK03478.1, PK03486.1, PK03492.1, PK03492.2, PK03496.2_2, PK03505.1, PK03521.1, PK03560.1, PK03600.1, PK03600.1_2, PK03600.2, PK03617.3_2, PK03618.2, PK03635.1, PK03643.1, PK03643.2, PK03645.1_2, PK03645.1_3, PK03650.1, PK03655.1_2, PK03655.2_2, PK03665.1_3, PK03762.1_4, PK03817.1_4, PK03817.1_5,
PK03829.1, PK03837.1, PK03837.1_3, PK03847.1, PK03847.1_2, PK03851.1_2, PK03861.1_2, PK03861.2_2, PK03862.1_4, PK03862.3, PK03869.1, PK03869.2, PK03872.1_3, PK03874.1, PK03877.1, PK03877.1_2, PK03884.1, PK03884.1_2, PK03898.1, PK03929.1, PK03950.1, PK03950.1_3, PK03955.1, PK03956.1_2, PK03957.1,
PK03957.1_2, PK03957.1_3, PK03957.2, PK03957.2_2, PK03961.1_2, PK03978.1_3, PK03978.1_7, PK03988.1_5, PK03991.1_4, PK04002.1_3, PK04002.2, PK04005.1, PK04014.1, PK04039.3, PK04039.3_2, PK04061.1_3, PK04061.1_5, PK04061.2_2, PK04061.2_4, PK04091.1_2, PK04091.1_3, PK04117.1, PK04117.1_2, PK04117.2_2, PK04117.2_4,
PK04153.1, PK04153.2, PK04153.3, PK04161.1, PK04161.1_2, PK04161.2, PK04161.2_2, PK04169.3_2, PK04182.1, PK04182.1_2, PK04199.1, PK04222.2, PK04229.1, PK04229.2, PK04229.3, PK04246.1, PK04246.1_2, PK04252.2_2, PK04256.2_2, PK04330.1, PK04334.1, PK04363.1, PK04368.1, PK04373.2, PK04374.3,
PK04385.1_11, PK04390.1, PK04397.1, PK04397.1_2, PK04403.1, PK04403.2_2, PK04417.2, PK04417.2_2, PK04417.3, PK04417.3_2, PK04454.1_4, PK04458.1_2, PK04477.1_2, PK04479.1_4, PK04492.1_3, PK04492.3, PK04497.1, PK04497.1_3, PK04497.1_4, PK04502.2, PK04502.2_2, PK04517.1, PK04527.1, PK04528.1, PK04528.2,
PK04561.1_2, PK04573.1_3, PK04573.1_4, PK04585.1_2, PK04604.1, PK04625.1, PK04642.1_4, PK04642.2_4, PK04642.3_3, PK04642.3_4, PK04659.1_5, PK04659.1_6, PK04660.2, PK04662.1, PK04674.1, PK04676.1, PK04696.3, PK04731.1_2, PK04742.2_6, PK04744.1, PK04757.1, PK04774.1, PK04775.1, PK04776.1, PK04776.1_2,
PK04790.1, PK04796.1, PK04840.1, PK04843.1_2, PK04845.1, PK04845.2, PK04850.1, PK04850.2, PK04861.1_7, PK04903.1, PK04906.1, PK04929.3, PK04936.1, PK04983.1, PK05014.1, PK05014.1_2, PK05017.2, PK05017.2_2, PK05055.1, PK05069.1_3, PK05069.2_2, PK05069.2_4, PK05081.1, PK05101.2, PK05101.2_2,
PK05101.2_3, PK05113.1, PK05120.1, PK05120.1_2, PK05145.1, PK05145.1_2, PK05164.1_2, PK05178.1, PK05181.1, PK05270.1, PK05270.1_2, PK05282.1, PK05284.2, PK05303.5, PK05309.1_3, PK05325.1, PK05334.1, PK05339.3, PK05344.1, PK05356.1, PK05381.1_4, PK05381.2, PK05409.1, PK05413.1, PK05423.3,
PK05423.3_2, PK05445.1, PK05445.1_2, PK05465.1, PK05476.3, PK05480.1, PK05525.2_2, PK05537.1_3, PK05544.1, PK05572.6, PK05648.1, PK05701.1, PK05701.1_2, PK05703.1, PK05703.1_2, PK05707.1_4, PK05707.2_5, PK05746.1_2, PK05751.1, PK05751.1_2, PK05752.2, PK05752.2_2, PK05767.1, PK05784.6, PK05812.1_2,
PK05814.2, PK05843.3, PK05843.3_2, PK05843.3_3, PK05843.4_2, PK05843.4_3, PK05853.1_4, PK05871.1_2, PK05871.2, PK05880.1, PK05880.1_2, PK05947.1_2, PK05966.1, PK05969.2, PK05973.1, PK05973.1_2, PK05982.1, PK05989.2, PK06049.1, PK06049.1_2, PK06065.1, PK06075.1_4, PK06075.1_5, PK06075.1_7, PK06080.1_2,
PK06081.1_4, PK06093.1, PK06100.1, PK06117.3, PK06117.5, PK06129.4_2, PK06129.4_3, PK06134.1_2, PK06134.1_3, PK06147.1, PK06147.2_2, PK06193.1_2, PK06208.1_2, PK06232.2_4, PK06232.3_6, PK06233.1_2, PK06275.1, PK06275.3, PK06288.1, PK06290.1, PK06290.1_2, PK06290.2, PK06301.1, PK06364.2_4, PK06389.1,
PK06390.1_3, PK06426.1, PK06436.1_2, PK06478.1, PK06478.1_2, PK06486.1, PK06486.1_2, PK06515.3_3, PK06535.1, PK06545.1, PK06546.1, PK06548.1_2, PK06548.2_2, PK06588.2, PK06599.1, PK06599.1_2, PK06600.1, PK06605.1, PK06605.1_2, PK06605.1_3, PK06614.4_181, PK06633.1, PK06659.1, PK06659.1_2, PK06661.1_2,
PK06661.1_3, PK06669.3_2, PK06679.1, PK06693.1, PK06699.1_2, PK06710.2, PK06719.1, PK06722.1, PK06734.1_3, PK06770.1, PK06770.2, PK06772.1_4, PK06779.5, PK06792.2, PK06796.3, PK06809.1, PK06891.1, PK06900.1, PK06904.2_3, PK06990.1, PK06994.1, PK06995.4, PK06997.1, PK07005.1_2, PK07024.1,
PK07027.1, PK07027.2, PK07040.1_14, PK07050.1, PK07058.1, PK07066.1_2, PK07066.2_2, PK07069.1_2, PK07075.1, PK07076.1, PK07076.1_3, PK07076.2, PK07090.1_3, PK07091.1, PK07091.1_2, PK07091.2, PK07091.2_2, PK07128.1_6, PK07129.1_3, PK07133.1, PK07139.1, PK07139.2, PK07151.1, PK07190.1, PK07255.1,
PK07255.1_3, PK07262.1, PK07262.1_2, PK07286.1, PK07286.2, PK07305.1, PK07305.1_2, PK07317.2, PK07317.2_2, PK07350.1_5, PK07350.2, PK07353.2_3, PK07354.2, PK07360.1_2, PK07360.1_3, PK07372.1, PK07378.1_3, PK07378.2_2, PK07384.1_2, PK07391.1_3, PK07407.4, PK07410.1, PK07419.1, PK07419.1_2, PK07426.1_3,
PK07426.1_4, PK07431.2, PK07451.1, PK07451.2, PK07458.2, PK07481.1, PK07494.1, PK07507.1, PK07507.1_2, PK07509.1, PK07515.1, PK07515.1_3, PK07532.1_3, PK07532.1_4, PK07558.1_2, PK07565.1, PK07585.1, PK07597.1_2, PK07597.2_2, PK07598.1, PK07599.3, PK07611.1, PK07611.1_2, PK07670.1, PK07690.1_3,
PK07706.2_2, PK07707.1, PK07708.1, PK07708.1_2, PK07709.3, PK07709.3_2, PK07709.4, PK07713.1, PK07738.1, PK07740.3_3, PK07740.4_3, PK07741.1_3, PK07754.1_4, PK07760.1, PK07760.1_2, PK07774.1, PK07830.1, PK07849.1_2, PK07900.2_3, PK07900.2_4, PK07934.1_2, PK07949.1, PK07955.1, PK07955.1_2, PK07958.1,
PK07979.1_4, PK07994.1, PK08014.1, PK08027.1_2, PK08027.1_3, PK08027.3_2, PK08027.3_3, PK08072.1, PK08085.1, PK08085.1_3, PK08115.1, PK08119.1, PK08122.1_3, PK08138.1, PK08145.2, PK08151.1_6, PK08162.1_2, PK08179.1, PK08189.1, PK08189.1_2, PK08191.1, PK08224.1, PK08280.2, PK08282.2_2, PK08317.1,
PK08343.1_4, PK08382.1, PK08390.1, PK08422.1, PK08422.1_2, PK08424.1_3, PK08424.2_3, PK08444.3, PK08450.1, PK08559.2, PK08568.1, PK08596.1_2, PK08635.1_2, PK08635.1_3, PK08635.1_4, PK08645.1, PK08691.1_16, PK08732.2, PK08768.1, PK08778.1, PK08805.1, PK08805.1_2, PK08862.1_2, PK08862.1_3, PK08867.1_3,
PK08867.1_4, PK08867.1_5, PK08897.1, PK08897.1_2, PK08904.1, PK08932.1, PK08932.1_2, PK08935.1_2, PK08935.4, PK08937.1_2, PK08974.3, PK08984.1, PK09046.1, PK09051.1_4, PK09054.1, PK09067.1, PK09067.1_2, PK09072.1, PK09072.1_2, PK09107.2, PK09118.1_2, PK09170.1, PK09189.1, PK09212.1_3, PK09222.1,
PK09226.1, PK09231.1, PK09232.1, PK09237.1, PK09238.1, PK09254.1, PK09275.2, PK09275.2_2, PK09289.1, PK09298.1_2, PK09324.1_2, PK09324.1_3, PK09330.1, PK09335.1, PK09335.1_3, PK09354.1_2, PK09370.1, PK09408.1_2, PK09408.1_3, PK09408.2_3, PK09408.4, PK09408.4_3, PK09408.4_4, PK09408.4_5, PK09408.4_6,
PK09425.1_2, PK09441.1, PK09441.1_2, PK09446.1_8, PK09454.1, PK09454.1_2, PK09466.1, PK09518.1, PK09581.1, PK09585.1, PK09589.1_2, PK09590.1, PK09631.1, PK09648.1, PK09648.1_2, PK09650.1_2, PK09665.1, PK09666.1, PK09684.1, PK09692.2, PK09702.1, PK09709.1, PK09726.1_2, PK09726.1_3, PK09733.1,
PK09733.1_2, PK09733.1_3, PK09765.1, PK09765.1_2, PK09765.1_3, PK09765.2, PK09783.1, PK09783.1_4, PK09805.1, PK09825.1, PK09848.1, PK09869.1, PK09877.1_2, PK09886.1, PK09901.1, PK09901.1_2, PK09937.1, PK09937.1_2, PK09939.1_5, PK09948.1, PK09948.3, PK09965.1, PK09987.1, PK09993.2_2, PK09997.2,
PK09998.1, PK09998.1_4, PK10014.1, PK10022.1, PK10032.2, PK10056.2, PK10068.1, PK10068.2, PK10080.2, PK10080.2_2, PK10080.2_3, PK10098.1_4, PK10106.1_2, PK10122.2_3, PK10122.4_4, PK10133.1, PK10153.1, PK10165.1, PK10167.1_5, PK10173.1_2, PK10238.1_4, PK10242.2, PK10294.1_2, PK10300.6, PK10300.6_3,
PK10302.1, PK10309.1_2, PK10319.1_2, PK10319.1_3, PK10341.1_2, PK10383.1_2, PK10392.1, PK10394.1_2, PK10433.2, PK10433.2_2, PK10433.3, PK10433.3_2, PK10433.5, PK10433.5_2, PK10433.5_3, PK10449.1, PK10461.3, PK10465.1, PK10465.2, PK10468.1, PK10468.1_2, PK10473.1, PK10473.2, PK10489.1, PK10490.1_2,
PK10490.2_2, PK10505.1_4, PK10561.1, PK10563.1, PK10587.2_2, PK10587.2_3, PK10594.1, PK10598.1, PK10598.1_2, PK10612.1_2, PK10612.1_3, PK10617.1, PK10617.1_2, PK10620.2_2, PK10657.1, PK10657.1_2, PK10665.1_2, PK10665.1_3, PK10676.2_2, PK10676.2_3, PK10676.2_4, PK10746.3, PK10784.1, PK10784.2, PK10821.1,
PK10821.1_3, PK10839.2, PK10853.1, PK10853.1_2, PK10865.2, PK10877.1, PK10877.1_2, PK10877.2, PK10877.2_2, PK10902.1, PK10941.1_2, PK10941.1_3, PK10944.2, PK10944.2_2, PK10953.3, PK10953.3_2, PK10953.4, PK10953.4_2, PK10964.1, PK10977.2, PK10983.5_21, PK11003.1, PK11003.1_2, PK11008.1, PK11010.1,
PK11018.1_36, PK11018.3, PK11025.1, PK11044.2, PK11075.1, PK11081.1_2, PK11085.1, PK11087.1_2, PK11087.2_2, PK11109.1_2, PK11131.1, PK11175.1, PK11176.1_2, PK11200.1_2, PK11209.1, PK11224.1, PK11261.3_2, PK11261.6, PK11261.6_2, PK11280.1, PK11280.1_2, PK11283.1, PK11283.2, PK11314.1, PK11332.1,
PK11332.1_2, PK11340.1, PK11340.2, PK11345.2, PK11352.1, PK11370.1, PK11374.1, PK11399.1_2, PK11402.1_2, PK11405.1, PK11446.1_4, PK11446.1_5, PK11452.2, PK11466.1, PK11470.2_2, PK11479.1, PK11492.1, PK11503.1, PK11504.1, PK11507.1, PK11507.1_3, PK11526.1_4, PK11555.2, PK11591.1_3, PK11597.1_2,
PK11597.1_3, PK11603.1_2, PK11631.1, PK11631.1_2, PK11682.1, PK11682.1_2, PK11684.3, PK11721.1_2, PK11737.1, PK11751.1, PK11751.1_2, PK11761.1, PK11808.1_2, PK11808.2_2, PK11810.1, PK11810.2, PK11814.1, PK11831.2, PK11834.1_2, PK11855.1, PK11871.1, PK11871.1_2, PK11896.1, PK11897.1, PK11927.1_2,
PK11929.2, PK11945.1_3, PK11945.4_2, PK11975.1, PK11977.1, PK11977.1_2, PK11981.1, PK12020.1_5, PK12035.1, PK12035.3, PK12067.1, PK12143.1, PK12191.1, PK12210.1, PK12210.1_2, PK12210.1_3, PK12231.1, PK12268.1_2, PK12283.1, PK12308.3_2, PK12308.4_3, PK12321.1_2, PK12342.1_2, PK12343.1, PK12407.1,
PK12419.1, PK12454.1, PK12485.1_2, PK12508.1, PK12525.1_2, PK12525.2_2, PK12540.1, PK12552.1_2, PK12598.3, PK12607.1, PK12617.1, PK12625.1, PK12637.1, PK12638.1_3, PK12638.2, PK12651.1, PK12651.1_3, PK12657.1_7, PK12657.2_6, PK12686.1, PK12707.2_3, PK12707.2_4, PK12727.1_3, PK12745.1_2, PK12746.1_2,
PK12748.1_2, PK12748.1_3, PK12754.1, PK12769.2_2, PK12775.1_2, PK12775.2_2, PK12788.1, PK12805.1, PK12848.1, PK12856.1, PK12856.1_2, PK12927.1_2, PK12959.1, PK12959.1_2, PK12961.1, PK12972.1_3, PK12988.1, PK12988.1_2, PK13004.1, PK13004.1_3, PK13025.1, PK13041.1_3, PK13062.1, PK13062.1_2, PK13072.1,
PK13074.1, PK13074.1_2, PK13083.1, PK13089.1, PK13133.1, PK13205.1_2, PK13205.1_3, PK13236.1_2, PK13243.1_4, PK13243.1_6, PK13243.1_7, PK13249.1, PK13300.1, PK13308.1, PK13316.1_4, PK13431.3, PK13448.1, PK13448.1_3, PK13469.1, PK13503.1_4, PK13503.1_5, PK13508.1_4, PK13508.1_5, PK13550.1_3, PK13560.9,
PK13561.1, PK13561.1_3, PK13561.1_4, PK13590.1, PK13611.1_3, PK13616.1, PK13616.1_2, PK13650.2_3, PK13677.1_2, PK13692.3_7, PK13692.3_8, PK13696.1_3, PK13708.1, PK13710.1_3, PK13714.1, PK13714.1_2, PK13714.2, PK13714.2_2, PK13737.1, PK13762.2, PK13765.1_2, PK13781.1, PK13789.1, PK13810.1_5, PK13819.2,
PK13861.1, PK13881.1, PK13887.1, PK13887.1_2, PK13906.1, PK13906.1_2, PK13924.1, PK13924.1_2, PK13924.2, PK13924.2_2, PK13925.3, PK13927.1, PK13943.1, PK13950.1, PK13958.1, PK13968.1, PK13972.2, PK13985.1_2, PK13985.2, PK13985.2_2, PK13985.3, PK13985.3_2, PK14006.1, PK14023.1, PK14023.1_2,
PK14023.2, PK14024.1_2, PK14052.1, PK14053.1, PK14072.1, PK14084.1, PK14101.1, PK14112.1, PK14112.1_4, PK14127.1, PK14129.1, PK14168.1, PK14183.1_2, PK14202.1, PK14265.1, PK14278.1_3, PK14278.1_5, PK14312.1_2, PK14326.1, PK14340.1_2, PK14384.1_3, PK14384.1_6, PK14384.1_7, PK14424.1, PK14431.1,
PK14445.1, PK14464.1, PK14490.2, PK14505.1, PK14510.1_2, PK14510.2_2, PK14512.1, PK14528.1_2, PK14528.1_4, PK14564.4, PK14564.6, PK14567.1, PK14620.1, PK14627.1, PK14644.1_3, PK14658.1, PK14665.7, PK14668.1, PK14673.1, PK14673.1_4, PK14682.2_2, PK14695.1, PK14710.2, PK14727.1, PK14737.1,
PK14739.1_2, PK14757.1, PK14828.1, PK14838.1_4, PK14843.1, PK14871.1, PK14890.2, PK14906.1_109, PK14906.1_12, PK14906.1_13, PK14906.1_134, PK14906.1_142, PK14906.1_145, PK14906.1_2, PK14906.1_21, PK14906.1_25, PK14906.1_30, PK14906.1_36, PK14906.1_39, PK14906.1_51, PK14906.1_66, PK14906.1_68, PK14906.1_72, PK14906.1_77, PK14906.1_88,
PK14906.1_97, PK14909.1_2, PK14913.1, PK14922.1, PK14922.1_2, PK14973.1, PK14973.1_2, PK14981.2, PK15005.1, PK15007.1, PK15019.1_2, PK15019.1_3, PK15045.1, PK15091.1_2, PK15091.1_3, PK15101.2, PK15164.1, PK15164.1_2, PK15164.1_3, PK15202.1_2, PK15239.1, PK15260.1, PK15260.1_2, PK15267.1_2, PK15272.1_3,
PK15323.1_4, PK15323.2_5, PK15329.1_3, PK15381.1, PK15420.1_2, PK15434.1_2, PK15434.3, PK15437.2, PK15462.5, PK15462.5_2, PK15462.5_3, PK15462.5_4, PK15472.1, PK15472.1_2, PK15482.1, PK15521.1, PK15521.1_2, PK15564.1, PK15596.1_6, PK15608.1, PK15608.1_2, PK15612.1, PK15628.3, PK15632.1_3, PK15637.2,
PK15642.1, PK15652.1, PK15665.1, PK15665.1_2, PK15665.2_3, PK15665.2_4, PK15705.1, PK15715.1, PK15744.1_3, PK15744.1_4, PK15750.1, PK15770.1_6, PK15777.1, PK15785.2, PK15789.1, PK15821.1, PK15840.1, PK15840.1_2, PK15857.1, PK15874.1_5, PK15899.1, PK15912.1, PK15926.1, PK15926.2, PK15929.1_2,
PK15943.1, PK15962.2, PK15967.1, PK16037.1_2, PK16050.1_3, PK16060.1_2, PK16061.1, PK16061.1_2, PK16106.1, PK16115.1, PK16115.1_3, PK16150.1, PK16155.1_2, PK16181.1, PK16205.1, PK16205.2, PK16220.1, PK16239.1_2, PK16239.2, PK16249.2, PK16249.3, PK16250.2_12, PK16264.1_2, PK16278.1_2, PK16285.1,
PK16285.1_2, PK16291.1, PK16291.1_2, PK16296.1, PK16296.2, PK16296.2_2, PK16299.1_162, PK16299.1_163, PK16299.1_368, PK16299.1_83, PK16309.1, PK16360.3, PK16360.4, PK16398.1_2, PK16399.1_2, PK16416.2, PK16457.2_7, PK16463.1, PK16479.1, PK16479.1_2, PK16496.2, PK16566.1_3, PK16617.1, PK16624.2, PK16625.1_2,
PK16640.2, PK16679.1, PK16679.1_2, PK16714.1, PK16720.1_2, PK16724.1, PK16724.1_3, PK16747.2, PK16747.4, PK16752.1, PK16752.1_2, PK16760.1, PK16783.1, PK16809.1_4, PK16894.1, PK16895.1_2, PK16895.1_5, PK16895.2, PK16897.2, PK16907.1, PK16914.1, PK16922.1_2, PK16922.1_3, PK16942.1, PK16962.1_2,
PK16962.1_3, PK16978.1, PK17014.1_3, PK17038.1, PK17088.1, PK17094.1_2, PK17131.1, PK17212.1, PK17217.2, PK17223.2, PK17231.1, PK17241.1, PK17242.1_2, PK17242.1_3, PK17248.2, PK17278.1_2, PK17278.1_3, PK17295.1, PK17306.1, PK17322.1, PK17322.1_2, PK17339.1, PK17339.1_2, PK17348.1_2, PK17357.1,
PK17357.1_2, PK17368.2, PK17369.1_16, PK17369.1_19, PK17369.1_22, PK17369.1_31, PK17369.1_33, PK17369.1_36, PK17369.1_41, PK17369.1_44, PK17369.1_51, PK17369.1_54, PK17369.1_60, PK17369.1_65, PK17369.1_66, PK17369.1_72, PK17369.1_8, PK17369.3, PK17369.3_3, PK17369.9, PK17369.9_11, PK17369.9_12, PK17369.9_13, PK17369.9_14, PK17369.9_17,
PK17369.9_18, PK17369.9_19, PK17369.9_2, PK17369.9_3, PK17369.9_4, PK17369.9_5, PK17369.9_6, PK17369.9_7, PK17369.9_8, PK17369.9_9, PK17391.1_2, PK17408.1, PK17408.1_2, PK17428.1_12, PK17428.1_6, PK17439.1, PK17448.1, PK17476.1, PK17476.1_2, PK17505.1, PK17507.1, PK17518.1_10, PK17518.1_11, PK17518.1_12, PK17518.1_13,
PK17518.1_14, PK17518.1_15, PK17518.1_16, PK17518.1_2, PK17518.1_4, PK17518.1_6, PK17518.1_7, PK17539.3, PK17545.1, PK17545.1_4, PK17549.1, PK17563.1, PK17604.2, PK17605.1, PK17607.1_2, PK17607.1_3, PK17636.1, PK17668.1, PK17668.1_2, PK17685.1_4, PK17698.1, PK17702.1, PK17708.1, PK17717.1, PK17720.1,
PK17723.1_4, PK17727.1, PK17727.1_2, PK17748.1, PK17748.2, PK17802.1, PK17819.1, PK17819.1_2, PK17878.1, PK17898.2, PK17954.1, PK17954.1_3, PK17959.1, PK17959.1_2, PK17963.1, PK17989.1, PK18027.1_4, PK18027.1_5, PK18048.1, PK18069.1, PK18086.1_2, PK18110.1, PK18133.1, PK18161.5, PK18166.1_3,
PK18171.1_2, PK18191.1, PK18208.1_2, PK18208.1_4, PK18208.3, PK18212.1, PK18212.1_2, PK18290.1_2, PK18305.1, PK18305.1_2, PK18324.1, PK18341.1, PK18341.1_3, PK18406.1_2, PK18406.2, PK18416.1, PK18417.1, PK18444.4, PK18474.1, PK18509.1_3, PK18601.1, PK18606.1_2, PK18650.1_2, PK18657.1, PK18659.1,
PK18659.1_2, PK18667.1, PK18703.1, PK18711.1_6, PK18873.1_3, PK18884.2, PK18889.1_3, PK18965.1_2, PK18965.1_3, PK18965.2_2, PK18965.2_3, PK18977.1, PK18984.1, PK18994.1, PK18994.2_2, PK18998.1, PK19005.1, PK19005.1_2, PK19007.1, PK19022.1_2, PK19027.1, PK19029.1, PK19050.1_2, PK19060.1, PK19070.1_2,
PK19087.1_2, PK19095.1_3, PK19110.1, PK19110.1_2, PK19153.1, PK19173.3_47, PK19173.3_60, PK19216.1_2, PK19224.1, PK19239.1, PK19257.1_2, PK19267.1, PK19267.1_2, PK19271.1_2, PK19274.1, PK19278.1, PK19306.1_2, PK19306.1_3, PK19314.1, PK19330.1, PK19363.1_2, PK19400.1, PK19437.1, PK19439.2_2, PK19461.1,
PK19476.1, PK19476.1_2, PK19476.1_3, PK19487.1_2, PK19527.3, PK19553.1_4, PK19588.1, PK19588.1_2, PK19593.1_2, PK19604.1_2, PK19632.1, PK19657.1, PK19680.1, PK19686.1_3, PK19720.1, PK19726.1, PK19727.1_3, PK19727.1_4, PK19730.1, PK19730.1_2, PK19743.1, PK19759.1, PK19771.1, PK19794.1, PK19808.1,
PK19809.1_2, PK19846.1, PK19861.1, PK19963.1, PK19972.1, PK20010.1, PK20015.2, PK20019.1, PK20027.1, PK20030.1_2, PK20040.1_3, PK20064.1, PK20069.1_2, PK20117.1, PK20130.1, PK20187.1, PK20244.1, PK20259.1, PK20279.1_2, PK20296.1, PK20314.1, PK20326.1_2, PK20329.1, PK20337.1_3, PK20339.1,
PK20339.1_2, PK20377.1, PK20389.1_2, PK20389.1_3, PK20412.1, PK20418.1, PK20418.1_2, PK20433.1_2, PK20443.1, PK20468.1_2, PK20476.1, PK20512.1, PK20517.1, PK20536.1_2, PK20536.1_3, PK20552.2, PK20560.1, PK20560.2, PK20569.1_2, PK20579.1, PK20587.1_6, PK20635.1, PK20635.1_2, PK20642.1, PK20642.2,
PK20642.2_2, PK20656.1_2, PK20656.1_3, PK20663.1_3, PK20697.1, PK20697.1_2, PK20718.1, PK20720.4, PK20724.1, PK20724.1_2, PK20729.1, PK20767.1_3, PK20767.2, PK20779.1, PK20779.1_2, PK20784.1, PK20805.1, PK20841.1_3, PK20881.2, PK20894.1, PK20894.1_2, PK20900.1, PK20900.1_2, PK20902.1, PK20902.1_2,
PK20902.2, PK20902.2_2, PK20903.1, PK20903.1_2, PK20905.1_2, PK20924.1, PK20933.1, PK20933.1_2, PK20937.1, PK20937.1_2, PK20938.1, PK20952.1, PK20960.1, PK20974.1, PK21000.1, PK21001.1_2, PK21016.1, PK21017.1, PK21053.1_3, PK21053.1_4, PK21054.1, PK21065.1_2, PK21142.1, PK21151.1_3, PK21191.1_2,
PK21191.1_3, PK21205.1, PK21227.1_3, PK21231.1, PK21257.1_3, PK21316.1_2, PK21323.1_6, PK21329.1, PK21335.1, PK21345.1, PK21345.1_3, PK21353.2_2, PK21353.2_3, PK21365.2, PK21370.1, PK21370.1_2, PK21390.1, PK21422.1, PK21445.1, PK21452.1, PK21461.1, PK21484.1, PK21511.1, PK21558.1_3, PK21565.1_2,
PK21565.1_3, PK21570.1_2, PK21570.2, PK21570.3, PK21570.3_2, PK21573.1, PK21591.1, PK21591.1_4, PK21670.1, PK21681.1_2, PK21681.1_3, PK21684.1_2, PK21684.1_3, PK21729.1, PK21733.1, PK21763.1_2, PK21773.1_2, PK21788.1_2, PK21788.1_5, PK21788.1_7, PK21822.1, PK21822.1_2, PK21865.1, PK21865.1_2, PK21865.1_3,
PK21875.1_2, PK21958.5, PK21986.1, PK22008.1_2, PK22017.1, PK22046.1, PK22073.1, PK22088.2_2, PK22111.1, PK22111.1_2, PK22117.1_2, PK22139.1, PK22149.1, PK22168.1, PK22232.1_2, PK22243.1_2, PK22249.1, PK22294.1, PK22296.1_2, PK22307.1, PK22307.1_2, PK22307.1_3, PK22323.1, PK22383.1_2, PK22383.1_3,
PK22389.1_5, PK22417.1, PK22445.1, PK22445.1_2, PK22446.1, PK22458.1_2, PK22458.1_3, PK22458.2_2, PK22458.2_3, PK22475.2, PK22500.1, PK22510.1, PK22510.2, PK22521.1, PK22521.2, PK22529.2, PK22531.1_3, PK22588.1, PK22617.1_2, PK22689.1, PK22718.1_2, PK22729.1, PK22729.2, PK22730.1_4, PK22733.1,
PK22739.1, PK22740.1_3, PK22754.1, PK22761.1_2, PK22802.1, PK22802.1_2, PK22809.1, PK22811.1, PK22811.1_2, PK22837.1_2, PK22846.1, PK22870.1_3, PK22870.1_4, PK22889.1_2, PK22891.1, PK22906.1, PK22921.1, PK22949.1, PK22952.1, PK22952.1_2, PK22969.1_5, PK22985.1, PK22998.1_2, PK23007.1, PK23016.1,
PK23016.1_2, PK23034.1, PK23070.1, PK23070.1_2, PK23086.1, PK23128.1_2, PK23142.1, PK23185.1, PK23185.1_2, PK23202.1, PK23225.1_3, PK23245.1, PK23268.1, PK23299.1_26, PK23348.1, PK23348.1_2, PK23348.1_3, PK23356.1, PK23372.1, PK23372.1_2, PK23383.2_2, PK23409.1_2, PK23428.1_2, PK23451.1, PK23456.1_6,
PK23524.3, PK23531.1, PK23531.1_2, PK23544.1, PK23550.1_2, PK23554.1_2, PK23554.1_3, PK23565.2, PK23602.1_2, PK23616.1, PK23631.1, PK23656.1, PK23716.1_3, PK23739.1, PK23804.1_4, PK23844.1, PK23844.1_2, PK23858.1, PK23858.1_2, PK23874.1, PK23899.1, PK23899.2, PK23931.1_2, PK23932.1, PK23967.1_2,
PK23982.2_4, PK23995.2, PK23995.2_2, PK24000.1_3, PK24035.1, PK24035.1_2, PK24134.3, PK24155.1, PK24206.1, PK24276.1, PK24296.1_2, PK24296.1_3, PK24323.1_6, PK24359.1, PK24368.3, PK24421.1, PK24433.1_3, PK24471.1, PK24471.1_2, PK24499.1, PK24550.1_2, PK24550.1_3, PK24555.1, PK24571.2, PK24590.1,
PK24594.1, PK24607.1, PK24617.1, PK24617.1_2, PK24628.1_2, PK24676.1, PK24688.1, PK24730.1, PK24732.1, PK24732.1_2, PK24745.1, PK24794.1_3, PK24822.1, PK24823.1_2, PK24921.1_2, PK24921.1_3, PK24959.2, PK25042.1, PK25042.1_2, PK25092.1, PK25127.1, PK25127.1_2, PK25130.2, PK25149.1_3, PK25149.1_4,
PK25171.1_2, PK25171.1_5, PK25174.1, PK25174.1_2, PK25182.1_2, PK25182.1_3, PK25215.1, PK25246.1, PK25246.1_2, PK25248.1_2, PK25254.1, PK25262.1, PK25273.1, PK25273.1_2, PK25273.1_3, PK25278.1_2, PK25296.1, PK25296.1_2, PK25296.2, PK25296.2_2, PK25297.1, PK25337.1_3, PK25337.1_4, PK25354.1, PK25354.1_2,
PK25380.1, PK25380.1_2, PK25392.1, PK25433.1, PK25433.1_2, PK25460.1, PK25463.1, PK25468.1, PK25481.2_2, PK25512.1_2, PK25531.1, PK25546.1, PK25546.1_2, PK25549.1_2, PK25575.1, PK25580.1_2, PK25588.1, PK25595.1_2, PK25595.1_3, PK25596.1, PK25618.1, PK25618.1_2, PK25646.1, PK25646.1_2, PK25653.2,
PK25708.2, PK25710.1, PK25713.1, PK25715.1, PK25715.1_2, PK25779.1, PK25792.1_2, PK25801.1, PK25803.1_2, PK25803.1_3, PK25828.1_3, PK25871.1, PK25889.1, PK25901.1, PK25901.1_2, PK25946.1, PK26011.1, PK26031.1, PK26038.1, PK26061.1, PK26066.1, PK26066.1_2, PK26089.1, PK26105.1_2, PK26178.1,
PK26178.1_2, PK26178.1_3, PK26183.1, PK26195.1, PK26198.1, PK26236.1, PK26269.1, PK26271.1, PK26271.1_2, PK26286.1, PK26323.1, PK26344.1, PK26347.1, PK26365.1, PK26404.1_2, PK26442.1, PK26457.1, PK26470.1, PK26470.1_2, PK26500.1, PK26507.1, PK26507.1_2, PK26523.1_2, PK26547.1, PK26553.1,
PK26559.1, PK26586.1, PK26637.2_3, PK26734.1_2, PK26801.1, PK26817.1, PK26837.1, PK26839.1, PK26875.1, PK26875.1_2, PK26909.1, PK26938.1_2, PK27070.1_305, PK27070.1_341, PK27070.1_430, PK27070.1_59, PK27070.1_612, PK27070.1_621, PK27072.1, PK27080.1, PK27099.1_2, PK27108.1_3, PK27113.1, PK27113.1_2, PK27160.1,
PK27173.1, PK27197.1, PK27199.1, PK27263.1, PK27263.1_3, PK27271.1_2, PK27271.1_4, PK27286.1, PK27286.1_2, PK27303.1_3, PK27304.2, PK27322.1, PK27327.1, PK27327.1_2, PK27365.1, PK27383.1, PK27383.1_2, PK27471.1, PK27491.1_2, PK27547.1_2, PK27565.1, PK27593.1_2, PK27599.1, PK27616.1, PK27616.1_2,
PK27623.1, PK27640.1, PK27660.1, PK27660.1_2, PK27700.1, PK27750.1_2, PK27763.1, PK27763.1_2, PK27798.1, PK27798.1_2, PK27803.1, PK27809.1_2, PK27809.1_3, PK27826.1, PK27842.1_3, PK27858.1, PK27858.1_2, PK27861.1, PK27882.1, PK27921.1, PK27943.1_2, PK27943.1_3, PK28029.1, PK28055.1_2, PK28057.1,
PK28057.1_2, PK28079.1, PK28108.1, PK28148.1, PK28148.1_2, PK28205.2, PK28214.1, PK28228.1_3, PK28248.1, PK28266.1, PK28266.1_2, PK28296.1, PK28304.1, PK28320.1, PK28350.1_3, PK28350.1_5, PK28368.1, PK28374.1, PK28379.1, PK28387.1, PK28412.1_2, PK28446.1, PK28477.1, PK28477.1_2, PK28486.1,
PK28486.1_2, PK28496.1, PK28502.1_3, PK28537.1, PK28546.1_2, PK28557.2_2, PK28614.1, PK28636.1, PK28646.1, PK28646.1_2, PK28705.1_2, PK28705.1_3, PK28707.1, PK28741.1, PK28755.1_3, PK28755.1_4, PK28761.1, PK28761.1_3, PK28767.1_4, PK28767.1_5, PK28775.1, PK28775.1_2, PK28775.1_3, PK28779.1, PK28779.1_2,
PK28794.1_2, PK28830.1, PK28830.1_2, PK28834.1, PK28837.1, PK28921.1_2, PK28949.1, PK28949.1_2, PK28960.1, PK28975.1, PK28979.1_2, PK28989.1, PK28998.1, PK29008.1, PK29015.1, PK29017.1, PK29051.1, PK29077.1, PK29130.1, PK29166.1_3, PK29173.1, PK29185.1, PK29199.1, PK29207.1, PK29234.1,
PK29234.1_2, PK29237.1, PK29240.1_2, PK29244.1, PK29280.1, PK29281.1, PK29283.1_2, PK29286.1, PK29306.1, PK29306.1_2, PK29310.1, PK29310.1_2, PK29314.1, PK29386.1, PK29420.1, PK29420.1_2, PK29441.1, PK29456.1_4, PK29505.1, PK29505.1_2, PK29518.10, PK29528.1, PK29547.1, PK29557.1, PK29585.1_3,
PK29592.1, PK29602.1, PK29634.1, PK29646.1, PK29646.1_2, PK29648.1_2, PK29648.1_3, PK29658.1, PK29660.1_2, PK29660.1_5, PK29666.1, PK29667.1, PK29673.1, PK29688.1, PK29688.1_2, PK29712.1, PK29782.1, PK29797.1, PK29811.1_2, PK29849.1_2, PK29862.1_2, PK29867.1, PK29875.1

Regulon: PK16787.1 targets
